One subsystem of Gut microbiome atlas model msp_1996, a genome-scale metabolic model of unclassified Candidatus Gastranaerophilales (metagenomic species pangenome msp_1996): 12 reactions.
The model file names no subsystems; reactions are grouped by the subsystem or pathway that their identifiers have in BiGG, VMH, KEGG or MetaCyc, so a group may be only a fragment of its pathway.

- ATP + D-Ribose -> ADP + ribose-5-phosphate in the cytosol. ATP:D-ribose 5-phosphotransferase (EC 2.7.1.15), no gene assigned.
- ATP + ribose-5-phosphate -> AMP + PRPP in the cytosol. ATP:D-ribose-5-phosphate pyrophosphotransferase (EC 2.7.6.1), no gene assigned.
- ribose-5-phosphate <-> D-Ribulose5-phosphate in the cytosol. D-Ribose-5-phosphate ketol-isomerase (EC 5.3.1.6), no gene assigned.
- Ribose 1-phosphate <-> ribose-5-phosphate in the cytosol. D-Ribose 1,5-phosphomutase (EC 5.4.2.2, 5.4.2.7), no gene assigned.
- ATP + 2-keto-3-deoxygluconate -> ADP + 2-Keto-3-deoxy-6-phosphogluconate in the cytosol. ATP:2-dehydro-3-deoxy-D-gluconate 6-phosphotransferase (EC 2.7.1.45), no gene assigned.
- 2-Keto-3-deoxy-6-phosphogluconate <-> Pyruvate + Glyceraldehyde3-phosphate in the cytosol. 2-dehydro-3-deoxy-D-gluconate-6-phosphate (EC 4.1.2.14), no gene assigned.
- deoxyribose-5-phosphate <-> Acetaldehyde + Glyceraldehyde3-phosphate in the cytosol. 2-Deoxy-D-ribose-5-phosphate acetaldehyde-lyase (EC 4.1.2.4), no gene assigned.
- Glyceraldehyde3-phosphate + Sedoheptulose7-phosphate -> ribose-5-phosphate + D-Xylulose5-phosphate in the cytosol. Sedoheptulose-7-phosphate:D-glyceraldehyde-3-phosphate (EC 2.2.1.1), no gene assigned.
- H2O + 6-phospho-D-glucono-1-5-lactone -> H+ + 6-Phospho-D-gluconate in the cytosol. 6-Phospho-D-glucono-1,5-lactone lactonohydrolase (EC 3.1.1.31), no gene assigned.
- deoxyribose-1-phosphate <-> deoxyribose-5-phosphate in the cytosol. 2-Deoxy-D-ribose 1-phosphate 1,5-phosphomutase (EC 5.4.2.7), no gene assigned.
- ADP + deoxyribose-5-phosphate <-> ATP + Thyminose in the cytosol. Deoxyribokinase (EC 2.7.1.15), no gene assigned.
- ATP + Glycerate -> ADP + 2-Phospho-D-glycerate in the cytosol. glycerate kinase (EC 2.7.1.31), no gene assigned.

Subsystem: Pentose phosphate pathway